A KEGG organism pathway
Organism: Desulfocapsa sulfexigens (Prokaryotes > Bacteria > Thermodesulfobacteriota > Desulfocapsa)
Derived from the reference map by orthology, which does not show that the pathway is active here.

[Interactions and regulation (reference wiring, genes placed by orthology)]
  Cobamide coenzyme binds UWK_01579 [MMAA].

[Genes]
  UWK_01579: LAO/AO transport system ATPase [K07588; EC 3.6.5.-]
  UWK_02779: methionine synthase I [K00548; EC 2.1.1.13]
  UWK_02780: cobalamin-dependent methionine synthase I [K00548; EC 2.1.1.13]

This pathway is Cobalamin transport and metabolism - Desulfocapsa sulfexigens.
KEGG pathway dsf04980
Class: Organismal Systems > Digestive system
